L-alanine degradation via dehydrogenase pathway in Spirosoma linguale DSM 74

Class: Amino-acid degradation. Proteins placed by automatic annotation (unreviewed entries).

Sub-pathway: NH(3) and pyruvate from L-alanine
Step 1 of 1: alanine dehydrogenase (EC 1.4.1.1). Genes: Slin_2902 (D2QK89)
  L-alanine + NAD(+) + H2O = pyruvate + NH4(+) + NADH + H(+) [RHEA:18405]
